Cell cycle organisation > DNA replication > elongation > DNA-tracking platform > PCNA sliding clamp loader complex
Brachypodium distachyon, MapMan bin assignment (PLAZA 5.0)

Identifier: 13.2.3.4.2
Parent bin: Cell cycle organisation > DNA replication > elongation > DNA-tracking platform
Child terms with annotated genes: Cell cycle organisation > DNA replication > elongation > DNA-tracking platform > PCNA sliding clamp loader complex > component RFC1 (1); Cell cycle organisation > DNA replication > elongation > DNA-tracking platform > PCNA sliding clamp loader complex > component RFC2 (1); Cell cycle organisation > DNA replication > elongation > DNA-tracking platform > PCNA sliding clamp loader complex > component RFC3 (1); Cell cycle organisation > DNA replication > elongation > DNA-tracking platform > PCNA sliding clamp loader complex > component RFC4 (1); Cell cycle organisation > DNA replication > elongation > DNA-tracking platform > PCNA sliding clamp loader complex > component RFC5 (1)

Cell cycle organisation > DNA replication > elongation > DNA-tracking platform > PCNA sliding clamp loader complex > component RFC1 (1):
LOC100841258

Cell cycle organisation > DNA replication > elongation > DNA-tracking platform > PCNA sliding clamp loader complex > component RFC2 (1):
- LOC100829254 (replication factor C subunit 4)

Cell cycle organisation > DNA replication > elongation > DNA-tracking platform > PCNA sliding clamp loader complex > component RFC3 (1):
LOC100837911

Cell cycle organisation > DNA replication > elongation > DNA-tracking platform > PCNA sliding clamp loader complex > component RFC4 (1):
- LOC100825772 (replication factor C subunit 2)

Cell cycle organisation > DNA replication > elongation > DNA-tracking platform > PCNA sliding clamp loader complex > component RFC5 (1):
LOC100821930
